Organism: Setaria viridis
Source: PlantRegMap
Method: promoter scan with the factor's binding motif, no further support

Genes with the motif in their promoter (223):
Sevir.9G259000 Sevir.5G259600 Sevir.2G259000 Sevir.5G331000 Sevir.J014700 Sevir.3G238000 Sevir.9G309800 Sevir.7G201600 Sevir.1G070700 Sevir.8G238500 Sevir.3G090100 Sevir.9G270600 Sevir.2G374400 Sevir.8G004100 Sevir.2G045600 Sevir.1G009400 Sevir.4G191300 Sevir.7G057800 Sevir.3G323200 Sevir.2G150400 Sevir.7G011700 Sevir.6G038600 Sevir.2G084500 Sevir.5G221500 Sevir.1G296800
Sevir.6G145500 Sevir.9G301200 Sevir.1G167700 Sevir.8G185600 Sevir.9G165600 Sevir.6G230900 Sevir.2G196700 Sevir.1G313600 Sevir.5G161300 Sevir.6G024400 Sevir.9G057700 Sevir.6G220600 Sevir.7G182000 Sevir.2G360300 Sevir.2G089400 Sevir.1G083100 Sevir.8G056000 Sevir.3G333100 Sevir.9G432800 Sevir.7G233400 Sevir.1G351400 Sevir.9G366400 Sevir.9G242900 Sevir.9G308400 Sevir.7G197800
Sevir.2G182400 Sevir.5G161700 Sevir.7G197900 Sevir.3G419000 Sevir.1G244000 Sevir.5G090500 Sevir.9G057600 Sevir.5G241200 Sevir.6G121100 Sevir.2G120700 Sevir.4G053300 Sevir.2G323800 Sevir.5G090600 Sevir.3G075900 Sevir.5G426000 Sevir.3G141400 Sevir.5G314900 Sevir.3G232900 Sevir.6G039500 Sevir.5G442800 Sevir.2G402300 Sevir.5G427900 Sevir.5G343300 Sevir.7G182300 Sevir.4G030200
Sevir.5G195100 Sevir.9G243600 Sevir.9G298300 Sevir.8G195300 Sevir.7G157300 Sevir.5G414000 Sevir.1G310200 Sevir.3G087300 Sevir.6G117400 Sevir.9G464400 Sevir.2G255900 Sevir.4G142100 Sevir.9G085200 Sevir.9G063900 Sevir.3G338100 Sevir.8G257800 Sevir.4G290900 Sevir.3G044900 Sevir.6G057700 Sevir.3G400800 Sevir.9G132700 Sevir.7G147500 Sevir.3G238300 Sevir.3G386900 Sevir.4G057100
Sevir.1G033100 Sevir.4G019900 Sevir.9G070700 Sevir.2G343200 Sevir.5G122000 Sevir.9G317300 Sevir.3G412600 Sevir.6G221200 Sevir.5G030200 Sevir.7G176600 Sevir.9G501500 Sevir.9G249000 Sevir.5G459600 Sevir.4G153600 Sevir.9G131400 Sevir.4G076900 Sevir.2G218400 Sevir.9G012500 Sevir.2G087500 Sevir.2G136400 Sevir.4G113400 Sevir.2G060300 Sevir.2G146700 Sevir.1G077400 Sevir.4G098000
Sevir.9G115100 Sevir.6G222000 Sevir.2G320700 Sevir.9G202800 Sevir.3G341600 Sevir.9G407900 Sevir.8G141900 Sevir.6G183700 Sevir.3G202000 Sevir.9G298400 Sevir.3G403400 Sevir.4G196600 Sevir.4G108000 Sevir.1G223400 Sevir.5G182800 Sevir.9G377200 Sevir.9G200900 Sevir.4G088500 Sevir.2G034800 Sevir.1G046600 Sevir.4G249200 Sevir.1G323100 Sevir.3G331400 Sevir.5G442400 Sevir.1G316000
Sevir.5G135600 Sevir.3G326000 Sevir.4G150100 Sevir.7G279900 Sevir.4G246600 Sevir.2G106100 Sevir.9G195400 Sevir.2G414900 Sevir.1G127300 Sevir.8G254800 Sevir.6G124400 Sevir.7G308500 Sevir.2G349800 Sevir.2G019500 Sevir.5G376800 Sevir.2G019600 Sevir.5G449600 Sevir.5G405800 Sevir.2G252000 Sevir.7G011800 Sevir.9G079600 Sevir.4G253700 Sevir.6G113500 Sevir.5G298100 Sevir.3G114400
Sevir.6G080000 Sevir.3G067000 Sevir.9G414000 Sevir.6G187800 Sevir.1G315900 Sevir.6G001600 Sevir.5G058400 Sevir.2G142600 Sevir.2G456100 Sevir.3G387300 Sevir.1G143400 Sevir.7G329200 Sevir.5G166100 Sevir.3G387700 Sevir.9G555100 Sevir.9G214800 Sevir.1G371100 Sevir.3G276000 Sevir.8G020200 Sevir.6G096100 Sevir.1G007300 Sevir.9G505400 Sevir.4G190000 Sevir.5G206100 Sevir.1G016500
Sevir.3G279400 Sevir.8G019300 Sevir.3G284600 Sevir.2G413400 Sevir.9G159300 Sevir.6G110500 Sevir.9G206900 Sevir.8G138300 Sevir.7G086700 Sevir.3G189500 Sevir.3G324200 Sevir.7G148700 Sevir.5G090200 Sevir.2G216400 Sevir.7G154600 Sevir.1G004300 Sevir.2G272600 Sevir.7G014600 Sevir.5G182400 Sevir.1G091000 Sevir.5G435000 Sevir.1G312800 Sevir.4G101500

Regulon: Sevir.5G036900 targets
